Creatine biosynthesis in Sus scrofa

Class: Amine and polyamine biosynthesis. Proteins placed by automatic annotation (unreviewed entries).

Sub-pathway: creatine from L-arginine and glycine
Step 2 of 2: guanidinoacetate N-methyltransferase (EC 2.1.1.2). Genes: GAMT (A0A286ZU36)
  guanidinoacetate + S-adenosyl-L-methionine = creatine + S-adenosyl-L-homocysteine + H(+) [RHEA:10656]

Not placed at a step:
Other members. Genes: GAMT (I3LIA4)
